Polypeptide chain elongation in Dyadobacter psychrophilus

Class: Protein biosynthesis. Proteins placed by automatic annotation (unreviewed entries).

Other members. Genes: efp (SAMN05660293_04799, A0A1T5H3G2)
